Organism: Hydrogenibacillus schlegelii. Proteins placed by automatic annotation (unreviewed entries).

Sub-pathway: 7,8-diaminononanoate from 8-amino-7-oxononanoate (SAM route)
Step 1 of 1: adenosylmethionine--8-amino-7-oxononanoate transaminase (EC 2.6.1.62). Genes: bioA (SA87_00775, A0A132MKU6)
  (8S)-8-amino-7-oxononanoate + S-adenosyl-L-methionine = S-adenosyl-4-methylsulfanyl-2-oxobutanoate + (7R,8S)-7,8-diammoniononanoate [RHEA:16861]

Sub-pathway: biotin from 7,8-diaminononanoate
Step 2 of 2: biotin synthase (EC 2.8.1.6). Genes: bioB (SA87_00770, A0A132MKJ7)
  (4R,5S)-dethiobiotin + (sulfur carrier)-SH + 2 reduced [2Fe-2S]-[ferredoxin] + 2 S-adenosyl-L-methionine = (sulfur carrier)-H + biotin + 2 5'-deoxyadenosine + 2 L-methionine + 2 oxidized [2Fe-2S]-[ferredoxin] [RHEA:22060]

Not placed at a step:
Member: malonyl-[acyl-carrier protein] O-methyltransferase (EC 2.1.1.197). Genes: bioC (SA87_00795, A0A132MKR2)
  malonyl-[ACP] + S-adenosyl-L-methionine = malonyl-[ACP] methyl ester + S-adenosyl-L-homocysteine [RHEA:17105]

Pathway: biotin biosynthesis (cofactor biosynthesis) in Hydrogenibacillus schlegelii.
